7-cyano-7-deazaguanine biosynthesis in Marilutibacter alkalisoli

Class: Purine metabolism. Proteins placed by automatic annotation (unreviewed entries).

Member: 6-carboxytetrahydropterin synthase (EC 4.1.2.50). Genes: queD (FKV23_02195, A0A514BNT5)
  7,8-dihydroneopterin 3'-triphosphate + H2O = 6-carboxy-5,6,7,8-tetrahydropterin + triphosphate + acetaldehyde + 2 H(+) [RHEA:27966]
Member: 7-carboxy-7-deazaguanine synthase (EC 4.3.99.3). Genes: queE (FKV23_12955, A0A514BU18)
  6-carboxy-5,6,7,8-tetrahydropterin + H(+) = 7-carboxy-7-carbaguanine + NH4(+) [RHEA:27974]
Member: 7-cyano-7-deazaguanine synthase (EC 6.3.4.20). Genes: queC (FKV23_12950, A0A514BU47)
  7-carboxy-7-carbaguanine + NH4(+) + 2 ATP = 7-cyano-7-carbaguanine + 2 AMP + 2 diphosphate + 2 H(+) [RHEA:27982]
